EMBL GEMs Rhodanobacter denitrificans 2APBS1: Valine, leucine, and isoleucine metabolism
Organism: Rhodanobacter denitrificans 2APBS1
19 reactions and 15 genes.
The model file names no subsystems; reactions are grouped by the subsystem or pathway that their identifiers have in BiGG, VMH, KEGG or MetaCyc, so a group may be only a fragment of its pathway.

1. 3-hydroxyisobutyryl-CoA hydrolase (3HBCOAHL), EC 3.1.2.4
   H2O + (S)-3-Hydroxyisobutyryl-CoA → CoA + H+ + 3-Hydroxy-2-methylpropanoate  (cytosol)

2. Acetolactate synthase (ACLS), EC 2.2.1.6
   H+ + 2 Pyruvate → (S)-2-Acetolactate + CO2  (cytosol)
   Genes: ilvN [WP_007513591_1] and WP_041676823.1

3. Ketol-acid reductoisomerase (2,3-dihydroxy-3-methylbutanoate) (KARA1), EC 1.1.1.86
   (R)-2,3-Dihydroxy-3-methylbutanoate + NADP+ ⇌ (S)-2-Acetolactate + H+ + NADPH  (cytosol)
   Genes: WP_015448981.1

4. Acyl CoA dehydrogenase  isobutyryl CoA (ACOADH2), EC 1.3.99.2
   O2 + 2 Isobutyryl-CoA → 2 H2O + 2 2-Methylprop-2-enoyl-CoA  (cytosol)
   Genes: LRK52_RS06385 [WP_015447264_1] or WP_015448122.1

5. Dihydroxy-acid dehydratase (2,3-dihydroxy-3-methylbutanoate) (DHAD1), EC 4.2.1.9
   (R)-2,3-Dihydroxy-3-methylbutanoate → 3-Methyl-2-oxobutanoate + H2O  (cytosol)
   Genes: LRK52_RS08700 [WP_007508217_1] or WP_015448980.1

6. 2-isopropylmalate synthase (IPPS), EC 2.3.3.13
   3-Methyl-2-oxobutanoate + Acetyl-CoA + H2O → 3-Carboxy-3-hydroxy-4-methylpentanoate + CoA + H+  (cytosol)
   Genes: WP_015448977.1

7. 2-isopropylmalate hydratase (IPPMIb), EC 4.2.1.33
   2-Isopropylmaleate + H2O ⇌ 3-Carboxy-3-hydroxy-4-methylpentanoate  (cytosol)
   Genes: WP_007513602.1 or (WP_007513602.1 and WP_015448979.1)

8. Valine dehydrogenase (VALDHr), EC 1.4.1.23, 1.4.1.9
   H2O + NAD+ + L-Valine ⇌ 3-Methyl-2-oxobutanoate + H+ + NADH + Ammonium  (cytosol)
   Genes: LRK52_RS11440 [WP_007511915_1]

9. Valine transaminase (VALTA), EC 2.6.1.6
   2-Oxoglutarate + L-Valine ⇌ 3-Methyl-2-oxobutanoate + L-Glutamate  (cytosol)
   Genes: LRK52_RS14700 [WP_007509412_1]

10. Isoleucine transaminase (ILETA), EC 2.6.1.42
   2-Oxoglutarate + L-Isoleucine ⇌ (S)-3-Methyl-2-oxopentanoate + L-Glutamate  (cytosol)
   Genes: LRK52_RS14700 [WP_007509412_1]

11. Leucine transaminase (irreversible) (LEUTAi), EC 2.6.1.67
   4-Methyl-2-oxopentanoate + L-Glutamate → 2-Oxoglutarate + L-Leucine  (cytosol)
   Genes: LRK52_RS14700 [WP_007509412_1]

12. L leucine dehydrogenase (LLEUDr), EC 1.4.1.9
   H2O + L-Leucine + NAD+ ⇌ 4-Methyl-2-oxopentanoate + H+ + NADH + Ammonium  (cytosol)
   Genes: LRK52_RS11440 [WP_007511915_1]

13. 3-isopropylmalate dehydrogenase (IPMD), EC 1.1.1.85
   3-Carboxy-2-hydroxy-4-methylpentanoate + NAD+ → 3-Carboxy-4-methyl-2-oxopentanoate + H+ + NADH  (cytosol)
   Genes: WP_007513600.1

14. 2-Oxo-4-methyl-3-carboxypentanoate decarboxylation (OMCDC), EC 1.1.1.85
   3-Carboxy-4-methyl-2-oxopentanoate + H+ → 4-Methyl-2-oxopentanoate + CO2  (cytosol)
   Genes: none (spontaneous)

15. 3-isopropylmalate dehydratase (IPPMIa), EC 4.2.1.33
   3-Carboxy-2-hydroxy-4-methylpentanoate ⇌ 2-Isopropylmaleate + H2O  (cytosol)
   Genes: WP_007513602.1 or (WP_007513602.1 and WP_015448979.1)

16. L-threonine deaminase (THRD_L), EC 4.3.1.19
   L-Threonine → 2-Oxobutanoate + Ammonium  (cytosol)
   Genes: WP_015448983.1 or WP_015448999.1

17. 2-aceto-2-hydroxybutanoate synthase (ACHBS), EC 2.2.1.6
   2-Oxobutanoate + H+ + Pyruvate → (S)-2-Aceto-2-hydroxybutanoate + CO2  (cytosol)
   Genes: ilvN [WP_007513591_1] and WP_041676823.1

18. Ketol-acid reductoisomerase (2-Acetolactate) (KARA2), EC 1.1.1.86
   (S)-2-Aceto-2-hydroxybutanoate + H+ + NADPH ⇌ (R)-2,3-Dihydroxy-3-methylpentanoate + NADP+  (cytosol)
   Genes: WP_015448981.1

19. Dihydroxy-acid dehydratase (2,3-dihydroxy-3-methylpentanoate) (DHAD2), EC 4.2.1.9
   (R)-2,3-Dihydroxy-3-methylpentanoate → (S)-3-Methyl-2-oxopentanoate + H2O  (cytosol)
   Genes: LRK52_RS08700 [WP_007508217_1] or WP_015448980.1

Genes: ilvN, WP_041676823.1, LRK52_RS06385, WP_015448122.1, LRK52_RS08700, WP_015448980.1, LRK52_RS14700, WP_007513600.1, WP_007513602.1, WP_015448979.1, WP_015448977.1, WP_015448981.1, LRK52_RS11440, WP_015448983.1, WP_015448999.1